Cellular respiration > oxidative phosphorylation > NADH dehydrogenase complex > non-core modules
Malus domestica, MapMan bin assignment (PLAZA 5.0)

Identifier: 2.4.1.4
Parent bin: Cellular respiration > oxidative phosphorylation > NADH dehydrogenase complex
Child terms with annotated genes: Cellular respiration > oxidative phosphorylation > NADH dehydrogenase complex > non-core modules > alpha subcomplex (26); Cellular respiration > oxidative phosphorylation > NADH dehydrogenase complex > non-core modules > carbonic anhydrase component (gamma-CA) (4); Cellular respiration > oxidative phosphorylation > NADH dehydrogenase complex > non-core modules > component CAL (2); Cellular respiration > oxidative phosphorylation > NADH dehydrogenase complex > non-core modules > beta subcomplex (25); Cellular respiration > oxidative phosphorylation > NADH dehydrogenase complex > non-core modules > component NduFS4 (4); Cellular respiration > oxidative phosphorylation > NADH dehydrogenase complex > non-core modules > component NduFS5 (2); Cellular respiration > oxidative phosphorylation > NADH dehydrogenase complex > non-core modules > component NduFS6 (1); Cellular respiration > oxidative phosphorylation > NADH dehydrogenase complex > non-core modules > component NDUFC1 (1); Cellular respiration > oxidative phosphorylation > NADH dehydrogenase complex > non-core modules > component NDUFC2 (2); Cellular respiration > oxidative phosphorylation > NADH dehydrogenase complex > non-core modules > component P1 (2); Cellular respiration > oxidative phosphorylation > NADH dehydrogenase complex > non-core modules > component P2 (2)

Cellular respiration > oxidative phosphorylation > NADH dehydrogenase complex > non-core modules > alpha subcomplex (26):
MD00G1172600 MD01G1083600 MD01G1210300 MD01G1235400 MD02G1279300 MD03G1192500 MD04G1177900 MD05G1041600 MD05G1187700 MD06G1226100 MD07G1046900 MD07G1047200 MD07G1152300 MD07G1280400 MD07G1308200 MD10G1048000 MD10G1175400 MD11G1209000 MD12G1193500 MD13G1175600 MD13G1228700 MD13G1261600 MD14G1213000 MD15G1374200 MD16G1177400
MD16G1234000

Cellular respiration > oxidative phosphorylation > NADH dehydrogenase complex > non-core modules > carbonic anhydrase component (gamma-CA) (4):
MD02G1144100, MD08G1029100, MD15G1024600, MD15G1257700

Cellular respiration > oxidative phosphorylation > NADH dehydrogenase complex > non-core modules > component CAL (2):
- MD14G1155400
- MD06G1140000

Cellular respiration > oxidative phosphorylation > NADH dehydrogenase complex > non-core modules > beta subcomplex (25):
- MD17G1263200
- MD09G1234000
- MD16G1010200
- MD08G1249300
- MD00G1117500
- MD08G1003800
- MD05G1026100
- MD16G1239700
- MD15G1003400
- MD13G1013300
- MD00G1086200
- MD07G1000900
- MD17G1273300
- MD11G1276400
- MD10G1336200
- MD14G1064400
- MD10G1063100
- MD06G1215900
- MD15G1306200
- MD13G1234900
- MD14G1197200
- MD14G1226500
- MD15G1444100
- MD00G1058600
- MD12G1064300

Cellular respiration > oxidative phosphorylation > NADH dehydrogenase complex > non-core modules > component NduFS4 (4):
- MD02G1187000
- MD15G1067900
- MD15G1298100
- MD08G1080900

Cellular respiration > oxidative phosphorylation > NADH dehydrogenase complex > non-core modules > component NduFS5 (2):
- MD02G1095800
- MD03G1287600

Cellular respiration > oxidative phosphorylation > NADH dehydrogenase complex > non-core modules > component NduFS6 (1):
- MD01G1236000

Cellular respiration > oxidative phosphorylation > NADH dehydrogenase complex > non-core modules > component NDUFC1 (1):
MD01G1052300

Cellular respiration > oxidative phosphorylation > NADH dehydrogenase complex > non-core modules > component NDUFC2 (2):
- MD05G1243500
- MD10G1225400

Cellular respiration > oxidative phosphorylation > NADH dehydrogenase complex > non-core modules > component P1 (2):
MD16G1119100 MD13G1118900

Cellular respiration > oxidative phosphorylation > NADH dehydrogenase complex > non-core modules > component P2 (2):
MD03G1147400 MD11G1166100
